L-phenylalanine degradation in Embleya scabrispora

Class: Amino-acid degradation. Proteins placed by automatic annotation (unreviewed entries).

Other members. Genes: B4N89_04230 (A0A1T3NTU6)
